Coenzyme metabolism > iron-sulfur cluster assembly machinery > cytosolic CIA system > transfer phase > assembly factor (NAR1)
Cucumis sativus, MapMan bin assignment (MapMan store resource 536)

Identifier: 7.11.3.2.4
Parent bin: Coenzyme metabolism > iron-sulfur cluster assembly machinery > cytosolic CIA system > transfer phase

Genes assigned to this bin (2):
- csav3_ung059470
- csav3_1g015810
